Menaquinone biosynthesis in Lentilactobacillus parafarraginis F0439

Class: Quinol/quinone metabolism. Proteins placed by automatic annotation (unreviewed entries).

Member: o-succinylbenzoate--CoA ligase (EC 6.2.1.26). Genes: menE (HMPREF9103_03134, G9ZTP9)
  2-succinylbenzoate + ATP + CoA = 2-succinylbenzoyl-CoA + AMP + diphosphate [RHEA:17009]
Member: 1,4-dihydroxy-2-naphthoyl-CoA synthase (EC 4.1.3.36). Genes: menB (HMPREF9103_03133, G9ZTP8)
  2-succinylbenzoyl-CoA + H(+) = 1,4-dihydroxy-2-naphthoyl-CoA + H2O [RHEA:26562]
Other members. Genes: HMPREF9103_01985 (G9ZQH8)
